Pathway: Vitamin B6 metabolism - Luteimonas fraxinea
KEGG pathway lfx00750
Organism: Luteimonas fraxinea (Prokaryotes > Bacteria > other Gammaproteobacteria > Luteimonas)
Genes are placed on KEGG's reference pathway by orthology. The organism may not use every step.
Class: Metabolism > Metabolism of cofactors and vitamins

Pyridoxal phosphate biosynthesis, erythrose-4P => pyridoxal-P (module M00124, partly present):
1) D-Erythrose 4-phosphate <=> 4-Phospho-D-erythronate. Reaction R01825. No gene is listed for this step.
2) 4-Phospho-D-erythronate <=> 2-Oxo-3-hydroxy-4-phosphobutanoate. Reaction R04210. No gene is listed for this step.
3) 2-Oxo-3-hydroxy-4-phosphobutanoate <=> O-Phospho-4-hydroxy-L-threonine. O-Phospho-4-hydroxy-L-threonine + 2-Oxoglutarate <=> 2-Oxo-3-hydroxy-4-phosphobutanoate + L-Glutamate (R05085, EC 2.6.1.52). Catalysed by phosphoserine aminotransferase: serC (LU699_17040).
4) O-Phospho-4-hydroxy-L-threonine => 2-Amino-3-oxo-4-phosphonooxybutyrate. O-Phospho-4-hydroxy-L-threonine + NAD+ <=> 2-Amino-3-oxo-4-phosphonooxybutyrate + NADH + H+ (R05681, EC 1.1.1.262). Catalysed by 4-hydroxythreonine-4-phosphate dehydrogenase: pdxA (LU699_04160).
5) 2-Amino-3-oxo-4-phosphonooxybutyrate => 3-Amino-2-oxopropyl phosphate. 2-Amino-3-oxo-4-phosphonooxybutyrate <=> 3-Amino-2-oxopropyl phosphate + CO2 (R07406, EC 1.1.1.262). Catalysed by 4-hydroxythreonine-4-phosphate dehydrogenase: pdxA.
6) 3-Amino-2-oxopropyl phosphate => Pyridoxine phosphate. 3-Amino-2-oxopropyl phosphate + 1-Deoxy-D-xylulose 5-phosphate <=> Pyridoxine phosphate + Orthophosphate + 2 H2O (R05838, EC 2.6.99.2). Catalysed by pyridoxine 5-phosphate synthase: LU699_08900.
7) Pyridoxine phosphate => Pyridoxal phosphate. Pyridoxine phosphate + Oxygen <=> Hydrogen peroxide + Pyridoxal phosphate (R00278, EC 1.4.3.5). Catalysed by pyridoxamine 5'-phosphate oxidase: pdxH (LU699_13660).

Further reactions:
* O-Phospho-4-hydroxy-L-threonine => 4-Hydroxy-L-threonine. O-Phospho-4-hydroxy-L-threonine + H2O <=> 4-Hydroxy-L-threonine + Orthophosphate (R05086, EC 4.2.3.1). Catalysed by threonine synthase: thrC (LU699_10640).
* Pyridoxine <=> Pyridoxal. Pyridoxine + Oxygen <=> Pyridoxal + Hydrogen peroxide (R01711, EC 1.4.3.5). Catalysed by pyridoxamine 5'-phosphate oxidase: pdxH.
* Pyridoxamine phosphate => Pyridoxal phosphate. Pyridoxamine phosphate + H2O + Oxygen <=> Pyridoxal phosphate + Ammonia + Hydrogen peroxide (R00277, EC 1.4.3.5). Catalysed by pyridoxamine 5'-phosphate oxidase: pdxH.
* Pyridoxamine <=> Pyridoxal. Pyridoxamine + H2O + Oxygen <=> Pyridoxal + Ammonia + Hydrogen peroxide (R01710, EC 1.4.3.5). Catalysed by pyridoxamine 5'-phosphate oxidase: pdxH.
